A KEGG organism pathway
Organism: Aquicella lusitana (Prokaryotes > Bacteria > other Gammaproteobacteria > Aquicella)
Derived from the reference map by orthology, which does not show that the pathway is active here.

Reaction sequence 1
1. Pyruvate + Thiamin diphosphate => 2-(alpha-Hydroxyethyl)thiamine diphosphate. Pyruvate + Thiamin diphosphate <=> 2-(alpha-Hydroxyethyl)thiamine diphosphate + CO2 (R00014, EC 1.2.4.1). Catalysed by pyruvate dehydrogenase E1 component: aceE (AQULUS_15080).
2. 2-(alpha-Hydroxyethyl)thiamine diphosphate + Enzyme N6-(lipoyl)lysine <=> [Dihydrolipoyllysine-residue acetyltransferase] S-acetyldihydrolipoyllysine + Thiamin diphosphate (R03270, EC 1.2.4.1). Catalysed by pyruvate dehydrogenase E1 component: aceE.
3. [Dihydrolipoyllysine-residue acetyltransferase] S-acetyldihydrolipoyllysine => Acetyl-CoA + Enzyme N6-(dihydrolipoyl)lysine. Acetyl-CoA + Enzyme N6-(dihydrolipoyl)lysine <=> CoA + [Dihydrolipoyllysine-residue acetyltransferase] S-acetyldihydrolipoyllysine (R02569, EC 2.3.1.12). Catalysed by pyruvate dehydrogenase E2 component (dihydrolipoyllysine-residue acetyltransferase): aceF (AQULUS_15070).
Alternative to steps 1-3: Pyruvate => Acetyl-CoA. Pyruvate + CoA + NAD+ <=> Acetyl-CoA + CO2 + NADH + H+ (R00209, EC 1.2.1.104). Catalysed by pyruvate dehydrogenase E1 component: aceE; dihydrolipoyl dehydrogenase: lpdA (AQULUS_15060); pyruvate dehydrogenase E2 component (dihydrolipoyllysine-residue acetyltransferase): aceF.
4. Enzyme N6-(dihydrolipoyl)lysine <=> Enzyme N6-(lipoyl)lysine. Enzyme N6-(dihydrolipoyl)lysine + NAD+ <=> Enzyme N6-(lipoyl)lysine + NADH + H+ (R07618, EC 1.8.1.4). Catalysed by dihydrolipoyl dehydrogenase: lpdA.

Reaction sequence 2
1. Octanoyl-[acp] => [Lipoyl-carrier protein E2]-N6-octanoyl-L-lysine. Octanoyl-[acp] + Lipoyl-carrier protein E2 <=> [Lipoyl-carrier protein E2]-N6-octanoyl-L-lysine + Acyl-carrier protein (R12427, EC 2.3.1.181). Catalysed by lipoyl(octanoyl) transferase: lipB (AQULUS_05100).
2. [Lipoyl-carrier protein E2]-N6-octanoyl-L-lysine => Enzyme N6-(dihydrolipoyl)lysine. [Lipoyl-carrier protein E2]-N6-octanoyl-L-lysine + [Fe-S] cluster scaffold protein carrying a [4Fe-4S]2+ cluster + 2 S-Adenosyl-L-methionine + 2 Reduced [2Fe-2S] ferredoxin + 8 H+ <=> Enzyme N6-(dihydrolipoyl)lysine + [Fe-S] cluster scaffold protein + 2 Hydrogen sulfide + 4 Fe2+ + 2 L-Methionine + 2 5'-Deoxyadenosine + 2 Oxidized [2Fe-2S] ferredoxin (R12423, EC 2.8.1.8). Catalysed by lipoyl synthase: lipA (AQULUS_05090).
3. From the substrate of step 1: Octanoyl-[acp] => [Glycine cleavage system H]-N6-octanoyl-L-lysine. Octanoyl-[acp] + Glycine cleavage system H <=> [Glycine cleavage system H]-N6-octanoyl-L-lysine + Acyl-carrier protein (R12428, EC 2.3.1.181). Catalysed by lipoyl(octanoyl) transferase: lipB.
4. [Glycine cleavage system H]-N6-octanoyl-L-lysine => Dihydrolipoylprotein. [Glycine cleavage system H]-N6-octanoyl-L-lysine + [Fe-S] cluster scaffold protein carrying a [4Fe-4S]2+ cluster + 2 S-Adenosyl-L-methionine + 2 Reduced [2Fe-2S] ferredoxin + 8 H+ <=> Dihydrolipoylprotein + [Fe-S] cluster scaffold protein + 2 Hydrogen sulfide + 4 Fe2+ + 2 L-Methionine + 2 5'-Deoxyadenosine + 2 Oxidized [2Fe-2S] ferredoxin (R12424, EC 2.8.1.8). Catalysed by lipoyl synthase: lipA.

Reaction sequence 3
1. Glycine + Lipoylprotein <=> [Protein]-S8-aminomethyldihydrolipoyllysine + CO2 (R03425, EC 1.4.4.2). Catalysed by glycine cleavage system P protein (glycine dehydrogenase) subunit 1: gcvPA (AQULUS_01890); glycine cleavage system P protein (glycine dehydrogenase) subunit 2: gcvPB (AQULUS_01900).
2. [Protein]-S8-aminomethyldihydrolipoyllysine + Tetrahydrofolate <=> Dihydrolipoylprotein + 5,10-Methylenetetrahydrofolate + Ammonia (R04125, EC 2.1.2.10). Catalysed by glycine cleavage system T protein (aminomethyltransferase): gcvT (AQULUS_01870).
3. Dihydrolipoylprotein <=> Lipoylprotein. Dihydrolipoylprotein + NAD+ <=> Lipoylprotein + NADH + H+ (R03815, EC 1.8.1.4). Catalysed by dihydrolipoyl dehydrogenase: lpdA.
4. From the substrate of step 2: Glycine + Tetrahydrofolate => Ammonia + 5,10-Methylenetetrahydrofolate. Glycine + Tetrahydrofolate + NAD+ <=> 5,10-Methylenetetrahydrofolate + Ammonia + CO2 + NADH + H+ (R01221, EC 1.4.1.27). Catalysed by glycine cleavage system P protein (glycine dehydrogenase) subunit 1: gcvPA; glycine cleavage system P protein (glycine dehydrogenase) subunit 2: gcvPB; dihydrolipoyl dehydrogenase: lpdA; glycine cleavage system T protein (aminomethyltransferase): gcvT; glycine cleavage system H protein: gcvH (AQULUS_01880).

Further reactions
Links Enzyme N6-(dihydrolipoyl)lysine + 2-Methylpropanoyl-CoA and [Dihydrolipoyllysine-residue (2-methylpropanoyl)transferase] S-(2-methylpropanoyl)dihydrolipoyllysine. 2-Methylpropanoyl-CoA + Enzyme N6-(dihydrolipoyl)lysine <=> CoA + [Dihydrolipoyllysine-residue (2-methylpropanoyl)transferase] S-(2-methylpropanoyl)dihydrolipoyllysine (R02662, EC 2.3.1.168). Catalysed by 2-oxoisovalerate dehydrogenase E2 component (dihydrolipoyl transacylase): pdhC (AQULUS_20570).
Links Enzyme N6-(dihydrolipoyl)lysine + (S)-2-Methylbutanoyl-CoA and [Dihydrolipoyllysine-residue (2-methylpropanoyl)transferase] S-(2-methylbutanoyl)dihydrolipoyllysine. (S)-2-Methylbutanoyl-CoA + Enzyme N6-(dihydrolipoyl)lysine <=> CoA + [Dihydrolipoyllysine-residue (2-methylpropanoyl)transferase] S-(2-methylbutanoyl)dihydrolipoyllysine (R03174, EC 2.3.1.168). Catalysed by 2-oxoisovalerate dehydrogenase E2 component (dihydrolipoyl transacylase): pdhC.
Links Enzyme N6-(dihydrolipoyl)lysine + 3-Methylbutanoyl-CoA and [Dihydrolipoyllysine-residue (2-methylpropanoyl)transferase] S-(3-methylbutanoyl)dihydrolipoyllysine. 3-Methylbutanoyl-CoA + Enzyme N6-(dihydrolipoyl)lysine <=> CoA + [Dihydrolipoyllysine-residue (2-methylpropanoyl)transferase] S-(3-methylbutanoyl)dihydrolipoyllysine (R04097, EC 2.3.1.168). Catalysed by 2-oxoisovalerate dehydrogenase E2 component (dihydrolipoyl transacylase): pdhC.
2-Oxoglutarate + Thiamin diphosphate => 3-Carboxy-1-hydroxypropyl-ThPP. 2-Oxoglutarate + Thiamin diphosphate <=> 3-Carboxy-1-hydroxypropyl-ThPP + CO2 (R00621, EC 1.2.4.2). Catalysed by 2-oxoglutarate dehydrogenase E1 component: sucA (AQULUS_11540).
3-Carboxy-1-hydroxypropyl-ThPP + Enzyme N6-(lipoyl)lysine <=> [Dihydrolipoyllysine-residue succinyltransferase] S-succinyldihydrolipoyllysine + Thiamin diphosphate (R03316, EC 1.2.4.2). Catalysed by 2-oxoglutarate dehydrogenase E1 component: sucA.
Links Thiamin diphosphate + 3-Methyl-2-oxobutanoic acid and 2-Methyl-1-hydroxypropyl-ThPP. 3-Methyl-2-oxobutanoic acid + Thiamin diphosphate <=> 2-Methyl-1-hydroxypropyl-ThPP + CO2 (R07599, EC 1.2.4.4). Catalysed by 2-oxoisovalerate dehydrogenase E1 component subunit alpha: pdhA (AQULUS_20550); 2-oxoisovalerate dehydrogenase E1 component subunit beta: pdhB (AQULUS_20560).
Links 2-Methyl-1-hydroxypropyl-ThPP + Enzyme N6-(lipoyl)lysine and Thiamin diphosphate + [Dihydrolipoyllysine-residue (2-methylpropanoyl)transferase] S-(2-methylpropanoyl)dihydrolipoyllysine. 2-Methyl-1-hydroxypropyl-ThPP + Enzyme N6-(lipoyl)lysine <=> [Dihydrolipoyllysine-residue (2-methylpropanoyl)transferase] S-(2-methylpropanoyl)dihydrolipoyllysine + Thiamin diphosphate (R07600, EC 1.2.4.4). Catalysed by 2-oxoisovalerate dehydrogenase E1 component subunit alpha: pdhA; 2-oxoisovalerate dehydrogenase E1 component subunit beta: pdhB.
Links Thiamin diphosphate + 4-Methyl-2-oxopentanoate and 3-Methyl-1-hydroxybutyl-ThPP. 4-Methyl-2-oxopentanoate + Thiamin diphosphate <=> 3-Methyl-1-hydroxybutyl-ThPP + CO2 (R07601, EC 1.2.4.4). Catalysed by 2-oxoisovalerate dehydrogenase E1 component subunit alpha: pdhA; 2-oxoisovalerate dehydrogenase E1 component subunit beta: pdhB.
Links 3-Methyl-1-hydroxybutyl-ThPP + Enzyme N6-(lipoyl)lysine and Thiamin diphosphate + [Dihydrolipoyllysine-residue (2-methylpropanoyl)transferase] S-(3-methylbutanoyl)dihydrolipoyllysine. 3-Methyl-1-hydroxybutyl-ThPP + Enzyme N6-(lipoyl)lysine <=> [Dihydrolipoyllysine-residue (2-methylpropanoyl)transferase] S-(3-methylbutanoyl)dihydrolipoyllysine + Thiamin diphosphate (R07602, EC 1.2.4.4). Catalysed by 2-oxoisovalerate dehydrogenase E1 component subunit alpha: pdhA; 2-oxoisovalerate dehydrogenase E1 component subunit beta: pdhB.
Links Thiamin diphosphate + (S)-3-Methyl-2-oxopentanoic acid and 2-Methyl-1-hydroxybutyl-ThPP. (S)-3-Methyl-2-oxopentanoic acid + Thiamin diphosphate <=> 2-Methyl-1-hydroxybutyl-ThPP + CO2 (R07603, EC 1.2.4.4). Catalysed by 2-oxoisovalerate dehydrogenase E1 component subunit alpha: pdhA; 2-oxoisovalerate dehydrogenase E1 component subunit beta: pdhB.
Links 2-Methyl-1-hydroxybutyl-ThPP + Enzyme N6-(lipoyl)lysine and Thiamin diphosphate + [Dihydrolipoyllysine-residue (2-methylpropanoyl)transferase] S-(2-methylbutanoyl)dihydrolipoyllysine. 2-Methyl-1-hydroxybutyl-ThPP + Enzyme N6-(lipoyl)lysine <=> [Dihydrolipoyllysine-residue (2-methylpropanoyl)transferase] S-(2-methylbutanoyl)dihydrolipoyllysine + Thiamin diphosphate (R07604, EC 1.2.4.4). Catalysed by 2-oxoisovalerate dehydrogenase E1 component subunit alpha: pdhA; 2-oxoisovalerate dehydrogenase E1 component subunit beta: pdhB.
[Dihydrolipoyllysine-residue succinyltransferase] S-glutaryldihydrolipoyllysine => Enzyme N6-(dihydrolipoyl)lysine + Glutaryl-CoA. Glutaryl-CoA + Enzyme N6-(dihydrolipoyl)lysine <=> CoA + [Dihydrolipoyllysine-residue succinyltransferase] S-glutaryldihydrolipoyllysine (R02571, EC 2.3.1.61). Catalysed by 2-oxoglutarate dehydrogenase E2 component (dihydrolipoamide succinyltransferase): sucB (AQULUS_11530).
[Dihydrolipoyllysine-residue succinyltransferase] S-succinyldihydrolipoyllysine => Succinyl-CoA + Enzyme N6-(dihydrolipoyl)lysine. Succinyl-CoA + Enzyme N6-(dihydrolipoyl)lysine <=> CoA + [Dihydrolipoyllysine-residue succinyltransferase] S-succinyldihydrolipoyllysine (R02570, EC 2.3.1.61). Catalysed by 2-oxoglutarate dehydrogenase E2 component (dihydrolipoamide succinyltransferase): sucB.

Name of this pathway: Lipoic acid metabolism - Aquicella lusitana
KEGG pathway alg00785
Class: Metabolism > Metabolism of cofactors and vitamins

Modules complete in this genome
Glycine cleavage system (M00621)
Pyruvate oxidation, pyruvate => acetyl-CoA (M00307)
Lipoic acid biosynthesis, plants and bacteria, octanoyl-ACP => dihydrolipoyl-E2/H (M00881)
